Organism: Aegilops tauschii
Source: MapMan bin assignment (PLAZA 5.0)

Genes assigned to this bin (1):
- AET5Gv20770700

MapMan bin: Phytohormone action > ethylene > perception and signal transduction > receptor regulatory factor (TRP1)
Identifier: 11.5.2.3
Parent bin: Phytohormone action > ethylene > perception and signal transduction
